Pathway: Cobalamin transport and metabolism - Halosimplex pelagicum
KEGG pathway hpel04980
Organism: Halosimplex pelagicum (Prokaryotes > Archaea > Methanobacteriota > Halosimplex)
Genes are placed on KEGG's reference pathway by orthology. The organism may not use every step.
Class: Organismal Systems > Digestive system

Interactions and regulation (reference wiring, genes placed by orthology):
Key: -> activation, -| inhibition, => induced expression, =| repressed expression, --- binding, -+- dissociation, ..> indirect effect, -/- lost interaction, ... state change.
HZS54_24995 [MMAB] -> Cob(II)alamin (binding/association)
Cobamide coenzyme --- meaB

Genes:
HZS54_24995: cob(I)yrinic acid a,c-diamide adenosyltransferase [K00798; EC 2.5.1.17]
meaB (HZS54_13580): methylmalonyl Co-A mutase-associated GTPase MeaB [K07588; EC 3.6.5.-]
